# RNA degradation - Reichenbachiella agarivorans
KEGG pathway rek03018
Organism: Reichenbachiella agarivorans (Prokaryotes > Bacteria > Bacteroidota > Reichenbachiella)
Genes are placed on KEGG's reference pathway by orthology. The organism may not use every step.
Class: Genetic Information Processing > Folding, sorting and degradation

The correct processing, quality control and turnover of cellular RNA molecules are critical to many aspects in the expression of genetic information. In eukaryotes, two major pathways of mRNA decay exist and both pathways are initiated by poly(A) shortening of the mRNA. In the 5' to 3' pathway, this is followed by decapping which then permits the 5' to 3' exonucleolytic degradation of transcripts. In the 3' to 5' pathway, the exosome, a large multisubunit complex, plays a key role. The exosome exists in archaeal cells, too. In bacteria, endoribonuclease E, a key enzyme involved in RNA decay and processing, organizes a protein complex called degradosome. RNase E or R interacts with the phosphate-dependent exoribonuclease polynucleotide phosphorylase, DEAD-box helicases, and additional factors in the RNA-degrading complex.

[Genes]
* eno (N6H18_02290): phosphopyruvate hydratase [K01689; EC 4.2.1.11]
* pnp (N6H18_12020): polyribonucleotide nucleotidyltransferase [K00962; EC 2.7.7.8]
* N6H18_05445: DEAD/DEAH box helicase [K11927; EC 5.6.2.7]
* N6H18_09415: DEAD/DEAH box helicase [K11927; EC 5.6.2.7]
* N6H18_10475: DEAD/DEAH box helicase [K11927; EC 5.6.2.7]
* N6H18_15555: DEAD/DEAH box helicase [K11927; EC 5.6.2.7]
* rnr (N6H18_06140): ribonuclease R [K12573; EC 3.1.13.1]
* N6H18_14475: DEAD/DEAH box helicase [K05592; EC 5.6.2.7]
* recQ (N6H18_02980): DNA helicase RecQ [K03654; EC 5.6.2.4]
* recQ (N6H18_04485): DNA helicase RecQ [K03654; EC 5.6.2.4]
* N6H18_16455: RecQ family ATP-dependent DNA helicase [K03654; EC 5.6.2.4]
* rho (N6H18_06370): transcription termination factor Rho [K03628]
* rny (N6H18_09935): ribonuclease Y [K18682; EC 3.1.-.-]
* pfkA (N6H18_15615): 6-phosphofructokinase [K00850; EC 2.7.1.11]
* dnaK (N6H18_17420): molecular chaperone DnaK [K04043]
* groL (N6H18_15780): chaperonin GroEL [K04077; EC 5.6.1.7]
* ppk1 (N6H18_05755): polyphosphate kinase 1 [K00937; EC 2.7.4.1]
* ppk2 (N6H18_18475): polyphosphate kinase 2 [K22468; EC 2.7.4.34]
